One subsystem of EMBL GEMs Streptosporangium amethystogenes NRRL B 2639, a genome-scale metabolic model of Streptosporangium amethystogenes NRRL B 2639: 4 reactions and 4 genes.
The model file names no subsystems; reactions are grouped by the subsystem or pathway that their identifiers have in BiGG, VMH, KEGG or MetaCyc, so a group may be only a fragment of its pathway.

1. 3 4 dihydroxyphenylacetate 2 3 dioxygenase, EC 1.13.11.15
   O2 + 3-4-Dihydroxyphenylacetate → H+ + 2-Hydroxy-5-carboxymethylmuconate-Semialdehyde  (cytosol)

2. 4 carboxy 2 hydroxymuconate 6 semialdehyde dehydrogenase, EC 1.2.1.60
   H2O + NAD+ + 2-Hydroxy-5-carboxymethylmuconate-Semialdehyde → 2 H+ + NADH + 5-Carboxymethyl-2-hydroxymuconate  (cytosol)
   Genes: WP_030914103.1 or WP_030925247.1

3. 5 carboxymethyl 2 hydroxymuconate delta isomerase, EC 5.3.3.10
   5-Carboxymethyl-2-hydroxymuconate → 5-Carboxy-2-oxohept-3-enedioate  (cytosol)

4. 5 carboxy 2 oxohept 3 enedioate decarboxylation
   H+ + 5-Carboxy-2-oxohept-3-enedioate → CO2 + 2-Hydroxyhepta-2-4-dienedioate  (cytosol)
   Genes: WP_030913619.1 or WP_030915643.1

Subsystem: 4 hydroxyphenylacetate catabolism